Organism: Musa acuminata

Inferred computationally, by protein orthology, from the curated rice pathway; names of forms and residue numbers follow that pathway's proteins.

Steps (the source gives no order; links and order are inferred where one step's product is used by another):

1. Formation of partially active CDKA:CycD complex
Equation: Homologues of CDKA-2 + CycD => CDKA:CycD
Location: nucleoplasm
Where:
  Homologues of CDKA-2 = any of Ma04_g04730, Ma03_g27930, Ma04_g04740
  CycD = any of Homologues of CycD2-1, Ma01_g00480, Homologues of CycD4-1
  Homologues of CycD2-1 = any of Ma10_g31250, Ma09_g28820, Ma07_g21470, Ma03_g05970
  Homologues of CycD4-1 = any of Ma06_g11730, Ma02_g24180, Ma07_g12680, Ma07_g20430, Ma10_g30180, Ma05_g20150, Ma03_g22120, Ma10_g19270, Ma10_g24920, Ma06_g03900, Ma09_g14500, Ma03_g06670, Ma05_g25350
  CDKA:CycD = complex of Homologues of CDKA-2, CycD
Followed by: step 2, step 3

2. Formation of active Phospho-CDKA:CycD complex
Equation: CDKA:CycD + ATP => Phospho-CDKA:CycD + ADP
Location: nucleoplasm
Enzyme or catalyst: CAK:CycH-1, cyclin-dependent protein serine/threonine kinase activity (EC 2.7.11.22)
Where:
  Phospho-CDKA:CycD = complex of CycD, Homologues of Phospho-CDKA-2
  Homologues of Phospho-CDKA-2 = any of phospho-Ma04_g04730, phospho-Ma03_g27930, phospho-Ma04_g04740
  phospho-Ma04_g04730: with phosphorylated residue
  phospho-Ma03_g27930: with phosphorylated residue
  phospho-Ma04_g04740: with phosphorylated residue
  CAK:CycH-1 = complex of Ghost homologue of CAK, Ma09_g19100

3. Inactivation of CDKA:CycD complex by binding of CDK inhibitors
Equation: KRP + CDKA:CycD => CDKA:CycD:KRP
Location: nucleoplasm
Where:
  KRP = any of Homologues of KRP4, Homologues of KRP5
  Homologues of KRP4 = any of Ma11_g02480, Ma04_g20770, Ma05_g22860, Ma11_g19750, Ma04_g33070, Ma05_g12680, Ma08_g12330
  Homologues of KRP5 = any of Ma04_g20770, Ma05_g22860, Ma11_g02480, Ma04_g33070, Ma05_g12680, Ma08_g12330
  CDKA:CycD:KRP = complex of KRP, CDKA:CycD

Members (29): Ma01_g00480, Ma02_g24180, Ma03_g05970, Ma03_g06670, Ma03_g22120, Ma03_g27930, Ma04_g04730, Ma04_g04740, Ma04_g20770, Ma04_g33070, Ma05_g12680, Ma05_g20150, Ma05_g22860, Ma05_g25350, Ma06_g03900, Ma06_g11730, Ma07_g12680, Ma07_g20430, Ma07_g21470, Ma08_g12330, Ma09_g14500, Ma09_g19100, Ma09_g28820, Ma10_g19270, Ma10_g24920, Ma10_g30180, Ma10_g31250, Ma11_g02480, Ma11_g19750

Pathway: G1 phase
Plant Reactome R-MAC-9640760

Parent pathway: Mitosis